Thiamine diphosphate biosynthesis in Fibrisoma limi BUZ 3

Class: Cofactor biosynthesis. Proteins placed by automatic annotation (unreviewed entries).

Sub-pathway: thiamine diphosphate from thiamine phosphate
Step 1 of 1: thiamine-phosphate kinase (EC 2.7.4.16). Genes: thiL (BN8_05748, I2GR86)
  thiamine phosphate + ATP = thiamine diphosphate + ADP [RHEA:15913]
